A KEGG organism pathway
Organism: Microbacterium resistens (Prokaryotes > Bacteria > Actinomycetota > Microbacterium)
Derived from the reference map by orthology, which does not show that the pathway is active here.

Reactions:
alpha-Aminopropiononitrile => Alanine. alpha-Aminopropiononitrile + 2 H2O <=> Alanine + Ammonia (R03542, EC 3.5.5.1). Catalysed by nitrilase: K8F61_16025.
gamma-Amino-gamma-cyanobutanoate => Glutamate. gamma-Amino-gamma-cyanobutanoate + 2 H2O <=> Glutamate + Ammonia (R01887, EC 3.5.5.1). Catalysed by nitrilase: K8F61_16025.
L-Asparagine => L-Aspartate. L-Asparagine + H2O <=> L-Aspartate + Ammonia (R00485, EC 3.5.1.1). Catalysed by L-asparaginase: K8F61_11015.
3-Cyano-L-alanine => gamma-Glutamyl-beta-cyanoalanine. 3-Cyano-L-alanine + L-Glutamate <=> gamma-Glutamyl-beta-cyanoalanine + H2O (R03970, EC 2.3.2.2). Catalysed by gamma-glutamyltranspeptidase / glutathione hydrolase: K8F61_14425.
3-Aminopropiononitrile => gamma-Glutamyl-beta-aminopropiononitrile. 3-Aminopropiononitrile + L-Glutamate <=> gamma-Glutamyl-beta-aminopropiononitrile + H2O (R03971, EC 2.3.2.2). Catalysed by gamma-glutamyltranspeptidase / glutathione hydrolase: K8F61_14425.
Dhurrin => (S)-4-Hydroxymandelonitrile. Dhurrin + H2O <=> (S)-4-Hydroxymandelonitrile + beta-D-Glucose (R10035, EC 3.2.1.21). Catalysed by beta-glucosidase: K8F61_09045, K8F61_15305, K8F61_16235; beta-glucosidase: K8F61_00550, K8F61_11835.
Glycine <=> L-Serine. 5,10-Methylenetetrahydrofolate + Glycine + H2O <=> Tetrahydrofolate + L-Serine (R00945, EC 2.1.2.1). Catalysed by glycine hydroxymethyltransferase: K8F61_08775.
Prunasin => Mandelonitrile. Prunasin + H2O <=> Mandelonitrile + D-Glucose (R02558, EC 3.2.1.21). Catalysed by beta-glucosidase: K8F61_09045, K8F61_15305, K8F61_16235; beta-glucosidase: K8F61_00550, K8F61_11835.
Amygdalin => Prunasin. Prunasin + D-Glucose <=> Amygdalin + H2O (R02985, EC 3.2.1.21). Catalysed by beta-glucosidase: K8F61_09045, K8F61_15305, K8F61_16235; beta-glucosidase: K8F61_00550, K8F61_11835.
Lotaustralin => (2R)-2-Hydroxy-2-methylbutanenitrile. Lotaustralin + H2O <=> (2R)-2-Hydroxy-2-methylbutanenitrile + beta-D-Glucose (R10039, EC 3.2.1.21). Catalysed by beta-glucosidase: K8F61_09045, K8F61_15305, K8F61_16235; beta-glucosidase: K8F61_00550, K8F61_11835.
Linamarin => Acetone cyanohydrin. Linamarin + H2O <=> Acetone cyanohydrin + beta-D-Glucose (R10040, EC 3.2.1.21). Catalysed by beta-glucosidase: K8F61_09045, K8F61_15305, K8F61_16235; beta-glucosidase: K8F61_00550, K8F61_11835.

This pathway is Cyanoamino acid metabolism - Microbacterium resistens.
KEGG pathway mrn00460
Class: Metabolism > Metabolism of other amino acids
